RNA biosynthesis > RNA polymerase II-dependent transcription > transcription initiation > TATA box-binding protein (TBP) regulation
Carica papaya, MapMan bin assignment (PLAZA 5.0)

Identifier: 15.3.3.6
Parent bin: RNA biosynthesis > RNA polymerase II-dependent transcription > transcription initiation
Child terms with annotated genes: RNA biosynthesis > RNA polymerase II-dependent transcription > transcription initiation > TATA box-binding protein (TBP) regulation > NC2 regulator heterodimer (1); RNA biosynthesis > RNA polymerase II-dependent transcription > transcription initiation > TATA box-binding protein (TBP) regulation > TBP-associated factor (MOT1) (1)

RNA biosynthesis > RNA polymerase II-dependent transcription > transcription initiation > TATA box-binding protein (TBP) regulation > NC2 regulator heterodimer (1):
- Cpa.g.sc13.75

RNA biosynthesis > RNA polymerase II-dependent transcription > transcription initiation > TATA box-binding protein (TBP) regulation > TBP-associated factor (MOT1) (1):
- Cpa.g.sc73.36
